Organism: Longimycelium tulufanense. Proteins placed by automatic annotation (unreviewed entries).

Sub-pathway: phosphatidylethanolamine from CDP-diacylglycerol
Step 2 of 2: phosphatidylserine decarboxylase (EC 4.1.1.65). Genes: psd (GCM10012275_13470, A0A8J3FT84)
  a 1,2-diacyl-sn-glycero-3-phospho-L-serine + H(+) = a 1,2-diacyl-sn-glycero-3-phosphoethanolamine + CO2 [RHEA:20828]

Pathway: phosphatidylethanolamine biosynthesis (phospholipid metabolism) in Longimycelium tulufanense.
